Organism: Oryza glaberrima
Source: PlantRegMap (part 2 of 2)

Genes with the motif in their promoter, continued:
ORGLA06G0097600, EPlOGLG00000015608, EPlOGLG00000007949, EPlOGLG00000031440, EPlOGLG00000035061, EPlOGLG00000015823, ORGLA08G0017500, EPlOGLG00000010223, ORGLA06G0147200, ORGLA01G0094100, EPlOGLG00000018286, ORGLA04G0215400, ORGLA04G0198900, ORGLA01G0309400, EPlOGLG00000003104, EPlOGLG00000016831, EPlOGLG00000004274, ORGLA04G0079800, EPlOGLG00000031279, EPlOGLG00000030113, ORGLA07G0170300, EPlOGLG00000005396, EPlOGLG00000041069, EPlOGLG00000017124, EPlOGLG00000001530,
EPlOGLG00000002813, EPlOGLG00000012950, ORGLA11G0079700, EPlOGLG00000001602, EPlOGLG00000009278, EPlOGLG00000033085, EPlOGLG00000006455, ORGLA07G0119900, ORGLA11G0209500, ORGLA12G0087300, EPlOGLG00000007065, ORGLA02G0131100, EPlOGLG00000030308, EPlOGLG00000022409, EPlOGLG00000032765, ORGLA10G0004000, EPlOGLG00000006704, EPlOGLG00000011852, EPlOGLG00000031066, EPlOGLG00000034319, ORGLA12G0005000, ORGLA06G0142200, ORGLA02G0348000, ORGLA01G0256600, EPlOGLG00000012484,
ORGLA04G0031500, ORGLA07G0188800, ORGLA11G0131700, EPlOGLG00000034316, EPlOGLG00000033167, EPlOGLG00000013572, EPlOGLG00000026654, EPlOGLG00000019561, ORGLA05G0091600, EPlOGLG00000038268, ORGLA02G0076000, EPlOGLG00000003140, EPlOGLG00000039359, EPlOGLG00000023509, ORGLA04G0275700, EPlOGLG00000038366, ORGLA11G0002200, EPlOGLG00000027916, ORGLA08G0025600, EPlOGLG00000029787, EPlOGLG00000031238, EPlOGLG00000010454, EPlOGLG00000035518, EPlOGLG00000016993, ORGLA05G0167900,
ORGLA02G0344100, EPlOGLG00000008754, ORGLA01G0020100, EPlOGLG00000017153, EPlOGLG00000019347, EPlOGLG00000006387, ORGLA04G0075300, ORGLA03G0319300, EPlOGLG00000020253, EPlOGLG00000018762, EPlOGLG00000022477, EPlOGLG00000034608, EPlOGLG00000025266, EPlOGLG00000031677, EPlOGLG00000036806, ORGLA09G0019600, EPlOGLG00000006953, ORGLA04G0232700, ORGLA07G0040300, EPlOGLG00000024168, ORGLA03G0080400, EPlOGLG00000005280, EPlOGLG00000022528, EPlOGLG00000006590, ORGLA04G0173500,
EPlOGLG00000021582, ORGLA03G0312300, ORGLA09G0179300, EPlOGLG00000029736, EPlOGLG00000034059, EPlOGLG00000004806, EPlOGLG00000032165, EPlOGLG00000040918, ORGLA09G0065400, EPlOGLG00000039910, EPlOGLG00000003874, EPlOGLG00000017577, EPlOGLG00000014640, EPlOGLG00000020267, ORGLA09G0170500, EPlOGLG00000002827, ORGLA10G0165900, EPlOGLG00000008907, EPlOGLG00000040541, ORGLA12G0076400, EPlOGLG00000039016, ORGLA01G0327600, ORGLA10G0119400, EPlOGLG00000003856, ORGLA05G0151900,
ORGLA03G0035900, EPlOGLG00000025687, EPlOGLG00000002743, ORGLA06G0136700, EPlOGLG00000004199, ORGLA02G0016100, ORGLA03G0139200, EPlOGLG00000005513, EPlOGLG00000017179, EPlOGLG00000030049, ORGLA03G0146500, EPlOGLG00000025643, EPlOGLG00000026728, ORGLA07G0150500, EPlOGLG00000015432, ORGLA01G0334500, EPlOGLG00000012491, EPlOGLG00000011408, EPlOGLG00000029037, EPlOGLG00000003430, EPlOGLG00000008837, ORGLA08G0112000, EPlOGLG00000008719, ORGLA05G0071100, EPlOGLG00000036358,
EPlOGLG00000022763, EPlOGLG00000016753, ORGLA05G0135100, ORGLA09G0166500, EPlOGLG00000004818, ORGLA11G0002300, EPlOGLG00000035660, ORGLA01G0283800, EPlOGLG00000012081, EPlOGLG00000010393, EPlOGLG00000014794, EPlOGLG00000020656, EPlOGLG00000025294, EPlOGLG00000036519, EPlOGLG00000016339, EPlOGLG00000031030, ORGLA06G0282600, EPlOGLG00000006606, ORGLA06G0019600, EPlOGLG00000027236, EPlOGLG00000032398, ORGLA06G0029000, EPlOGLG00000011149, ORGLA08G0197500, EPlOGLG00000004142,
ORGLA12G0177500, EPlOGLG00000014237, EPlOGLG00000029151, EPlOGLG00000029594, EPlOGLG00000018772, ORGLA01G0012500, ORGLA07G0073400, ORGLA11G0118900, EPlOGLG00000033912, ORGLA01G0035600, ORGLA06G0076700, ORGLA08G0192300, ORGLA02G0099500, EPlOGLG00000005343, EPlOGLG00000024337, EPlOGLG00000021015, EPlOGLG00000014716, ORGLA07G0075100, ORGLA10G0086600, EPlOGLG00000014033, EPlOGLG00000040335, ORGLA04G0015100, EPlOGLG00000030031, ORGLA01G0083900, EPlOGLG00000011532,
EPlOGLG00000009712, EPlOGLG00000038560, EPlOGLG00000013726, EPlOGLG00000037650, EPlOGLG00000021230, EPlOGLG00000012562, EPlOGLG00000010392, EPlOGLG00000025797, ORGLA02G0184000, EPlOGLG00000031410, EPlOGLG00000004125, EPlOGLG00000007309, EPlOGLG00000037786, EPlOGLG00000002344, EPlOGLG00000004035, ORGLA11G0050900, EPlOGLG00000014308, ORGLA07G0115500, EPlOGLG00000036184, EPlOGLG00000034665, ORGLA05G0133200, ORGLA03G0033500, EPlOGLG00000032638, EPlOGLG00000036047, EPlOGLG00000004535,
ORGLA05G0024800, ORGLA04G0205200, ORGLA10G0158600, EPlOGLG00000014196, EPlOGLG00000005668, EPlOGLG00000031084, ORGLA07G0267000, EPlOGLG00000017585, EPlOGLG00000005590, EPlOGLG00000036100, ORGLA04G0044000, EPlOGLG00000020329, EPlOGLG00000014644, EPlOGLG00000020850, EPlOGLG00000036997, ORGLA08G0022800, ORGLA09G0044900, EPlOGLG00000040604, EPlOGLG00000023821, EPlOGLG00000004754, EPlOGLG00000019510, EPlOGLG00000026119, EPlOGLG00000006480, EPlOGLG00000005534, ORGLA07G0069300,
ORGLA03G0120800, EPlOGLG00000011763, EPlOGLG00000009202, EPlOGLG00000029111, ORGLA04G0202600, EPlOGLG00000039917, EPlOGLG00000013101, ORGLA07G0195800, ORGLA08G0035600, EPlOGLG00000000782, ORGLA01G0091300, ORGLA03G0111200, EPlOGLG00000032333, ORGLA07G0022000, EPlOGLG00000009470, EPlOGLG00000012532, ORGLA06G0120600, EPlOGLG00000003285, ORGLA05G0026200, EPlOGLG00000004810, EPlOGLG00000015562, EPlOGLG00000011568, EPlOGLG00000012244, EPlOGLG00000005487, EPlOGLG00000018718,
ORGLA09G0085600, ORGLA02G0166500, ORGLA10G0150200, EPlOGLG00000008228, EPlOGLG00000017025, EPlOGLG00000014369, EPlOGLG00000017868, ORGLA03G0330200, EPlOGLG00000035529, EPlOGLG00000035676, EPlOGLG00000040616, EPlOGLG00000010384, EPlOGLG00000021395, EPlOGLG00000013119, EPlOGLG00000007041, ORGLA09G0101900, ORGLA02G0160100, ORGLA03G0074800, ORGLA08G0171100, EPlOGLG00000000839, ORGLA09G0073200, ORGLA01G0111900, ORGLA04G0136400, ORGLA03G0372300, ORGLA03G0370400,
ORGLA01G0254300, EPlOGLG00000002713, EPlOGLG00000016238, ORGLA06G0045400, EPlOGLG00000013709, EPlOGLG00000013134, EPlOGLG00000028416, ORGLA10G0124800, ORGLA03G0191800, EPlOGLG00000020618, ORGLA01G0042700, EPlOGLG00000017270, EPlOGLG00000021821, ORGLA02G0209400, EPlOGLG00000026236, EPlOGLG00000022241, ORGLA07G0097900, EPlOGLG00000020266, EPlOGLG00000004994, EPlOGLG00000032070, ORGLA01G0204500, EPlOGLG00000016179, EPlOGLG00000023564, ORGLA04G0081600, ORGLA01G0392000,
ORGLA04G0158100, ORGLA02G0356200, ORGLA07G0172600, ORGLA08G0193200, EPlOGLG00000024789, ORGLA01G0245900, ORGLA07G0109900, ORGLA02G0316400, EPlOGLG00000000155, EPlOGLG00000006238, EPlOGLG00000002126, EPlOGLG00000031854, ORGLA09G0015400, EPlOGLG00000001326, ORGLA03G0346200, ORGLA03G0053100, EPlOGLG00000013052, EPlOGLG00000029731, EPlOGLG00000017159, EPlOGLG00000016016, EPlOGLG00000000765, ORGLA09G0078500, EPlOGLG00000006492, ORGLA11G0103900, ORGLA03G0241900,
EPlOGLG00000023481, EPlOGLG00000038260, atpF, EPlOGLG00000017409, ORGLA12G0186500, EPlOGLG00000040790, ORGLA04G0024500, EPlOGLG00000031909, EPlOGLG00000014410, ORGLA02G0133000, EPlOGLG00000023270, ndhI, EPlOGLG00000017978, EPlOGLG00000005973, EPlOGLG00000013588, ORGLA11G0002000, ORGLA03G0157800, EPlOGLG00000012855, EPlOGLG00000037489, ORGLA03G0336000, EPlOGLG00000039381, EPlOGLG00000019878, EPlOGLG00000012907, ORGLA02G0148500, EPlOGLG00000027098,
EPlOGLG00000010117, EPlOGLG00000022519, ORGLA08G0044700, ORGLA08G0203500, ORGLA04G0147400, ORGLA06G0080000, ORGLA03G0048800, ORGLA01G0168500, EPlOGLG00000003103, ORGLA08G0177200, EPlOGLG00000007023, EPlOGLG00000030057, EPlOGLG00000039489, EPlOGLG00000010847, ORGLA07G0185800, EPlOGLG00000016528, EPlOGLG00000035791, EPlOGLG00000034846, EPlOGLG00000017321, EPlOGLG00000002179, ORGLA09G0069000, EPlOGLG00000000882, ORGLA03G0281600, EPlOGLG00000013974, EPlOGLG00000039972,
ORGLA02G0310900, EPlOGLG00000013599, ORGLA08G0063700, EPlOGLG00000034341, EPlOGLG00000006743, ORGLA04G0081900, EPlOGLG00000012150, ORGLA11G0120500, EPlOGLG00000018596, EPlOGLG00000034439, ORGLA01G0330600, ORGLA01G0215000, EPlOGLG00000012498, EPlOGLG00000036606, ORGLA02G0261500, EPlOGLG00000040529, ORGLA06G0026500, EPlOGLG00000015390, ORGLA01G0042600, EPlOGLG00000037608, ORGLA07G0136300, ORGLA10G0109300, ORGLA08G0013600, EPlOGLG00000028658, ORGLA09G0097900,
EPlOGLG00000025299, ORGLA12G0036100, ORGLA02G0286800, EPlOGLG00000030382, EPlOGLG00000029743, ORGLA01G0098200, ORGLA09G0122700, EPlOGLG00000015231, ORGLA03G0399600, ORGLA05G0184000, ORGLA03G0030200, ORGLA04G0061100, EPlOGLG00000028478, ORGLA08G0072300, EPlOGLG00000024457, ORGLA06G0196300, ORGLA06G0124400, EPlOGLG00000037978, EPlOGLG00000009027, ORGLA12G0129300, ORGLA08G0054600, ORGLA02G0096200, EPlOGLG00000020191, EPlOGLG00000035152, EPlOGLG00000010316,
EPlOGLG00000034978, EPlOGLG00000020586, ORGLA11G0075700, ORGLA04G0074800, ORGLA06G0121000, EPlOGLG00000039316, ORGLA06G0206800, ORGLA02G0245600, ORGLA06G0164900, EPlOGLG00000017476, ORGLA04G0073500, EPlOGLG00000032854, ORGLA10G0135100, EPlOGLG00000031266, ORGLA09G0101300, EPlOGLG00000007344, EPlOGLG00000022626, EPlOGLG00000010666, EPlOGLG00000021736, EPlOGLG00000037774, ORGLA06G0038900, EPlOGLG00000006210, ORGLA01G0162200, ORGLA03G0146300, EPlOGLG00000001268,
ORGLA02G0109400, EPlOGLG00000001521, EPlOGLG00000021444, EPlOGLG00000026998, ORGLA04G0142800, EPlOGLG00000029219, EPlOGLG00000035436, ORGLA11G0209400, EPlOGLG00000031488, EPlOGLG00000002888, EPlOGLG00000024281, ORGLA08G0046000, ORGLA11G0011200, ORGLA03G0243900, ORGLA12G0073500, EPlOGLG00000001956, EPlOGLG00000007619, EPlOGLG00000010659, EPlOGLG00000017071, EPlOGLG00000019327, EPlOGLG00000015937, EPlOGLG00000026641, EPlOGLG00000009919, EPlOGLG00000024096, EPlOGLG00000022992,
EPlOGLG00000003719, EPlOGLG00000037940, EPlOGLG00000019168, EPlOGLG00000014039, ORGLA09G0115500, EPlOGLG00000001394, ORGLA11G0125800, EPlOGLG00000039824, ORGLA04G0130600, EPlOGLG00000010198, EPlOGLG00000017918, ORGLA04G0011000, ORGLA06G0225000, EPlOGLG00000004863, EPlOGLG00000014659, EPlOGLG00000009571, EPlOGLG00000019481, EPlOGLG00000005738, EPlOGLG00000005382, EPlOGLG00000010084, EPlOGLG00000023042, EPlOGLG00000025682, EPlOGLG00000034760, ORGLA09G0064900, EPlOGLG00000033965,
EPlOGLG00000039393, EPlOGLG00000008336, EPlOGLG00000041043, ORGLA03G0170400, EPlOGLG00000034535, ORGLA02G0318700, ORGLA05G0113400, EPlOGLG00000007938, EPlOGLG00000002605, ORGLA06G0000500, EPlOGLG00000038735, EPlOGLG00000012337, EPlOGLG00000000051, ORGLA11G0126100, EPlOGLG00000012755, EPlOGLG00000020714, ORGLA01G0341700, EPlOGLG00000034795, EPlOGLG00000017738, EPlOGLG00000000054, EPlOGLG00000004908, ORGLA01G0350100, EPlOGLG00000026721, ORGLA04G0233700, EPlOGLG00000003056,
EPlOGLG00000025777, EPlOGLG00000031302, EPlOGLG00000039352, ORGLA03G0104100, EPlOGLG00000027594, ORGLA05G0218700, EPlOGLG00000015187, ORGLA11G0092200, ORGLA06G0128700, ndhB, ORGLA04G0141700, EPlOGLG00000030987, ORGLA02G0136900, EPlOGLG00000024250, EPlOGLG00000008884, EPlOGLG00000039971, EPlOGLG00000030284, EPlOGLG00000037705, ORGLA07G0074300, EPlOGLG00000027852, ORGLA02G0353500, EPlOGLG00000004883, ORGLA01G0385300, ORGLA10G0056200, ORGLA05G0135800,
ORGLA07G0132800, EPlOGLG00000026331, ORGLA04G0260700, EPlOGLG00000036360, ORGLA03G0264800, EPlOGLG00000029160, ORGLA07G0231600, EPlOGLG00000000003, EPlOGLG00000036118, ORGLA03G0321000, EPlOGLG00000013794, ORGLA05G0079700, ORGLA04G0229300, EPlOGLG00000017304, EPlOGLG00000038713, EPlOGLG00000013668, ORGLA10G0016800, EPlOGLG00000009443, ORGLA01G0339700, EPlOGLG00000024878, EPlOGLG00000028612, EPlOGLG00000036969, ORGLA05G0167300, ORGLA05G0076300, EPlOGLG00000021746,
EPlOGLG00000029983, EPlOGLG00000035062, ORGLA06G0239800, ORGLA08G0220500, EPlOGLG00000026611, ORGLA08G0134700, EPlOGLG00000014205, ORGLA05G0049600, EPlOGLG00000021474, EPlOGLG00000016842, ORGLA03G0317900, EPlOGLG00000010031, ORGLA02G0352300, EPlOGLG00000013529, EPlOGLG00000039921, ORGLA03G0015400, EPlOGLG00000030429, EPlOGLG00000007251, EPlOGLG00000027311, ORGLA04G0146900, EPlOGLG00000032853, EPlOGLG00000010984, EPlOGLG00000038545, EPlOGLG00000005329, EPlOGLG00000012540,
ORGLA06G0212600, EPlOGLG00000012249, EPlOGLG00000004922, EPlOGLG00000021298, EPlOGLG00000030005, ORGLA04G0000900, EPlOGLG00000006270, ORGLA02G0306500, ORGLA11G0059800, EPlOGLG00000008575, ORGLA10G0144100, EPlOGLG00000014785, ORGLA02G0059900, EPlOGLG00000020270, ORGLA01G0189100, EPlOGLG00000036774, EPlOGLG00000035556, ORGLA07G0127900, ORGLA07G0170400, EPlOGLG00000022805, EPlOGLG00000001267, EPlOGLG00000014976, ORGLA05G0174700, ORGLA06G0226500, ORGLA12G0090800,
EPlOGLG00000015516, ORGLA03G0008100, EPlOGLG00000019009, EPlOGLG00000019124, EPlOGLG00000018477, EPlOGLG00000008403, ORGLA08G0014100, ORGLA07G0153100, EPlOGLG00000039493, ORGLA10G0138800, EPlOGLG00000016920, EPlOGLG00000027833, EPlOGLG00000011778, EPlOGLG00000033870, ORGLA07G0119300, ORGLA08G0164100, ORGLA06G0152200, EPlOGLG00000002807, EPlOGLG00000001721, ORGLA08G0103000, ORGLA02G0215200, ORGLA01G0221500, ORGLA01G0300000, EPlOGLG00000005576, ORGLA11G0139100,
EPlOGLG00000002387, ORGLA03G0381600, ORGLA10G0128600, ORGLA07G0083900, EPlOGLG00000028670, EPlOGLG00000007428, EPlOGLG00000032395, EPlOGLG00000036068, ORGLA03G0415600, ORGLA02G0090200, EPlOGLG00000030839, EPlOGLG00000002068, ORGLA06G0056500, EPlOGLG00000011379, EPlOGLG00000028172, EPlOGLG00000007109, EPlOGLG00000015510, EPlOGLG00000013935, ORGLA04G0142300, ORGLA05G0098200, EPlOGLG00000033538, ORGLA02G0107400, EPlOGLG00000040307, EPlOGLG00000040469, EPlOGLG00000037079,
EPlOGLG00000026746, EPlOGLG00000026385, EPlOGLG00000004929, ORGLA04G0061400, ORGLA08G0008800, ORGLA11G0157700, ORGLA11G0184300, EPlOGLG00000000792, EPlOGLG00000016298, ORGLA02G0106200, EPlOGLG00000000102, ORGLA11G0195700, EPlOGLG00000025908, EPlOGLG00000023681, ORGLA09G0064600, EPlOGLG00000011236, EPlOGLG00000001334, ORGLA05G0119800, EPlOGLG00000023464, EPlOGLG00000003277, ORGLA04G0071400, ORGLA12G0080100, EPlOGLG00000007302, ORGLA11G0121200, EPlOGLG00000014272,
EPlOGLG00000006840, ORGLA06G0268000, EPlOGLG00000026124, EPlOGLG00000000141, EPlOGLG00000026574, ORGLA11G0127600, EPlOGLG00000035548, EPlOGLG00000026158, ORGLA09G0174800, ORGLA05G0226500, EPlOGLG00000015768, ORGLA04G0263100, ORGLA08G0065400, ORGLA01G0085300, EPlOGLG00000035257, ORGLA09G0128400, ORGLA11G0094100, EPlOGLG00000022640, EPlOGLG00000005308, ORGLA12G0199300, ORGLA09G0157500, EPlOGLG00000031540, EPlOGLG00000006322, ORGLA02G0141700, EPlOGLG00000040044,
EPlOGLG00000022900, EPlOGLG00000027757, EPlOGLG00000039220, ORGLA03G0184000, ORGLA07G0008800, EPlOGLG00000027551, ORGLA06G0057400, ORGLA02G0268800, EPlOGLG00000027232, EPlOGLG00000037574, EPlOGLG00000039071, ORGLA04G0007300, EPlOGLG00000038673, EPlOGLG00000036234, EPlOGLG00000030516, EPlOGLG00000040944, ORGLA01G0076900, Ogl11g0039H06_22, EPlOGLG00000036456, ORGLA04G0147500, EPlOGLG00000014542, EPlOGLG00000030778, ORGLA03G0052500, EPlOGLG00000030666, ORGLA03G0115600,
ORGLA10G0055600, ORGLA09G0131700, EPlOGLG00000024347, EPlOGLG00000036210, EPlOGLG00000020769, EPlOGLG00000017404, ORGLA08G0229300, EPlOGLG00000008356, EPlOGLG00000015770, EPlOGLG00000006623, ORGLA01G0029700, ORGLA03G0346800, EPlOGLG00000031884, EPlOGLG00000040495, EPlOGLG00000025253, EPlOGLG00000026146, ORGLA06G0274000, EPlOGLG00000006459, EPlOGLG00000034761, ORGLA10G0028100, ORGLA02G0093100, EPlOGLG00000037973, ORGLA02G0119600, EPlOGLG00000002125, EPlOGLG00000008359,
ORGLA07G0110400, EPlOGLG00000034363, EPlOGLG00000022090, EPlOGLG00000012032, ORGLA03G0056900, EPlOGLG00000005603, ORGLA02G0207100, EPlOGLG00000011608, ORGLA01G0132000, ORGLA08G0015200, EPlOGLG00000024511, EPlOGLG00000038566, ORGLA08G0231300, EPlOGLG00000030039, ORGLA02G0111100, ORGLA01G0070100, ORGLA06G0052200, ORGLA12G0035700, EPlOGLG00000025017, EPlOGLG00000024879, EPlOGLG00000030607, EPlOGLG00000024531, ORGLA11G0016600, EPlOGLG00000028126, ORGLA02G0220200,
EPlOGLG00000026338, ORGLA03G0108500, ORGLA02G0201300, EPlOGLG00000003774, EPlOGLG00000032136, EPlOGLG00000038550, EPlOGLG00000001564, EPlOGLG00000021738, ORGLA05G0083200, EPlOGLG00000036478, EPlOGLG00000014541, EPlOGLG00000001140, ORGLA07G0015100, EPlOGLG00000030602, ORGLA03G0373600, EPlOGLG00000025154, EPlOGLG00000038522, EPlOGLG00000027177, EPlOGLG00000025563, EPlOGLG00000035435, ORGLA05G0062000, ORGLA03G0203200, EPlOGLG00000019281, EPlOGLG00000013331, EPlOGLG00000009276,
EPlOGLG00000001191, EPlOGLG00000008098, ORGLA01G0392900, EPlOGLG00000008885, EPlOGLG00000032132, EPlOGLG00000029011, EPlOGLG00000007791, EPlOGLG00000005840, ORGLA02G0133800, ORGLA01G0198200, EPlOGLG00000013604, EPlOGLG00000025502, ORGLA07G0009700, ORGLA01G0176900, ORGLA02G0064300, EPlOGLG00000012378, ORGLA07G0166600, ORGLA06G0180300, ORGLA11G0144600, ORGLA08G0081300, EPlOGLG00000035680, EPlOGLG00000023667, ORGLA06G0140800, EPlOGLG00000016446, ORGLA08G0002900,
ORGLA03G0247700, ORGLA08G0205900, EPlOGLG00000040613, EPlOGLG00000026659, EPlOGLG00000022246, ORGLA11G0191600, EPlOGLG00000007376, EPlOGLG00000040854, EPlOGLG00000021357, EPlOGLG00000039693, EPlOGLG00000020252, EPlOGLG00000018413, ORGLA12G0179800, EPlOGLG00000010445, EPlOGLG00000026425, ORGLA01G0178100, EPlOGLG00000017052, EPlOGLG00000014630, EPlOGLG00000025669, EPlOGLG00000020442, EPlOGLG00000028802, EPlOGLG00000031162, ORGLA11G0054800, ORGLA03G0074400, ORGLA02G0050100,
EPlOGLG00000017842, EPlOGLG00000008024, EPlOGLG00000037689, EPlOGLG00000023355, EPlOGLG00000010170, ORGLA02G0254000, ORGLA11G0220400, ORGLA04G0093700, ORGLA04G0218900, ORGLA12G0035800, ORGLA08G0003300, EPlOGLG00000001092, EPlOGLG00000017288, EPlOGLG00000030437

Regulon: ORGLA06G0229200 targets
